Organism: Slackia faecicanis. Proteins placed by automatic annotation (unreviewed entries).

Sub-pathway: CoA from (R)-pantothenate
Step 1 of 5: pantothenate kinase (EC 2.7.1.33). Genes: coaX (DMP07_05380, A0A3N0AFT0)
  (R)-pantothenate + ATP = (R)-4'-phosphopantothenate + ADP + H(+) [RHEA:16373]
Step 4 of 5: pantetheine-phosphate adenylyltransferase (EC 2.7.7.3). Genes: coaD (DMP07_01835, A0A3N0AHR2)
  (R)-4'-phosphopantetheine + ATP + H(+) = 3'-dephospho-CoA + diphosphate [RHEA:19801]
Step 5 of 5: dephospho-CoA kinase (EC 2.7.1.24). Genes: coaE (DMP07_04070, A0A3N0AG61)
  3'-dephospho-CoA + ATP = ADP + CoA + H(+) [RHEA:18245]

Pathway: coenzyme A biosynthesis (cofactor biosynthesis) in Slackia faecicanis.
